Glycolysis in Sphingomonas glacialis

Class: Carbohydrate degradation. Proteins placed by automatic annotation (unreviewed entries).

Sub-pathway: D-glyceraldehyde 3-phosphate and glycerone phosphate from D-glucose
Step 2 of 4: glucose-6-phosphate isomerase (EC 5.3.1.9). Genes: pgi (EAH76_01870, A0A502G3N4)
  alpha-D-glucose 6-phosphate = beta-D-fructose 6-phosphate [RHEA:11816]

Sub-pathway: D-glyceraldehyde 3-phosphate from glycerone phosphate
Step 1 of 1: triose-phosphate isomerase (EC 5.3.1.1). Genes: tpiA (EAH76_19395, A0A502FHP3)
  D-glyceraldehyde 3-phosphate = dihydroxyacetone phosphate [RHEA:18585]

Sub-pathway: pyruvate from D-glyceraldehyde 3-phosphate
Step 2 of 5: phosphoglycerate kinase (EC 2.7.2.3). Genes: pgk (EAH76_08400, A0A502FZD4)
  (2R)-3-phosphoglycerate + ATP = (2R)-3-phospho-glyceroyl phosphate + ADP [RHEA:14801]
Step 3 of 5: phosphoglycerate mutase (2,3-diphosphoglycerate-dependent) (EC 5.4.2.11); phosphoglycerate mutase (2,3-diphosphoglycerate-independent) (EC 5.4.2.12). Genes: gpmA (EAH76_03700, A0A502G716)
  (2R)-2-phosphoglycerate = (2R)-3-phosphoglycerate [RHEA:15901]
Step 4 of 5: phosphopyruvate hydratase (EC 4.2.1.11). Genes: eno (EAH76_19540, A0A502FIS4)
  (2R)-2-phosphoglycerate = phosphoenolpyruvate + H2O [RHEA:10164]
Step 5 of 5: pyruvate kinase (EC 2.7.1.40). Genes: pyk (EAH76_03675, A0A502G455)
  pyruvate + ATP = phosphoenolpyruvate + ADP + H(+) [RHEA:18157]

Not placed at a step:
Other members. Genes: EAH76_15405 (A0A502FRW5), EAH76_12130 (A0A502FT89)
